glucosinolate biosynthesis from phenylalanine

Organism: Zea mays CML103
Source: MaizeGDB_E2P2_CML103 E2P2 pathway table (computationally predicted pathway/genome database)

Steps:
1. L-phenylalanine + dioxygen + a reduced [NADPH-hemoprotein reductase] => N-hydroxy-L-phenylalanine + an oxidized [NADPH-hemoprotein reductase] + H2O + H+ (RXN-12066)
   no enzyme is linked to this step in the database
2. N-hydroxy-L-phenylalanine + dioxygen + a reduced [NADPH-hemoprotein reductase] => N,N-dihydroxy-L-phenylalanine + an oxidized [NADPH-hemoprotein reductase] + H2O (RXN-12067)
   no enzyme is linked to this step in the database
3. H+ + N,N-dihydroxy-L-phenylalanine => (E)-phenylacetaldoxime + CO2 + H2O (RXN-12068)
   no enzyme is linked to this step in the database
4. (E)-phenylacetaldoxime + dioxygen + a reduced [NADPH-hemoprotein reductase] => 1-aci-nitro-2-ethylbenzene + an oxidized [NADPH-hemoprotein reductase] + H2O (EC 1.-.-.-; RXN-11412)
   no enzyme is linked to this step in the database
5. 1-aci-nitro-2-ethylbenzene + glutathione => (Z)-1-(glutathione-S-yl)-2-phenyl-acetohydroximate + H2O (RXN-11420; spontaneous)
6. (Z)-1-(glutathione-S-yl)-2-phenyl-acetohydroximate + H2O => (Z)-1-(glycylcystein-S-yl)-2-phenyl-acetohydroximate + L-glutamate (EC 3.4.19; RXN-11428)
   enzyme: enzyme, encoded by Zm00021ab053800, Zm00021ab100100, Zm00021ab209580, Zm00021ab220220
7. (Z)-1-(glycylcystein-S-yl)-2-phenyl-acetohydroximate + H2O => H+ + (Z)-2-phenyl-1-thioacetohydroximate + L-seryl-glycine (EC 4.4.1; RXN-11436)
   no enzyme is linked to this step in the database
8. UDP-α-D-glucose + (Z)-2-phenyl-1-thioacetohydroximate => desulfoglucotropeolin + UDP (EC 2.4.1.195; 2.4.1.195-RXN)
   no enzyme is linked to this step in the database
9. desulfoglucotropeolin + 3'-phosphoadenylyl-sulfate => adenosine 3',5'-bisphosphate + H+ + glucotropeolin (EC 2.8.2.24; RXN-4606)
   enzyme: aromatic desulfoglucosinolate sulfotransferase, encoded by Zm00021ab053520

Genes (5): Zm00021ab053800, Zm00021ab100100, Zm00021ab209580, Zm00021ab220220, Zm00021ab053520

Identifier: PWY-2821
Pathway class: Glucosinolate Biosynthesis
Evidence in the reference record: experimental
References: PMID 12049923, 15358770, 14871316, 19483696, 10799553, 11553739, 12060294

Summary (from the reference record of this pathway):
Glucosinolates are nitrogen and sulfur containing secondary metabolites found mainly in the order Capparales, which includes crop plants such as oilseed rape, and the model plant Arabidopsis of the Brassicaceae family. Glucosinolates play an important role in plant defense. They also give the typical sharp taste and odor to many members of the Brassicaceae family such as mustard. Glucosinolates are derived from amino acids including methionine, phenylalanine and tyrosine, and tryptophan, and are grouped into aliphatic, aromatic, and indolic glucosinolates, respectively. Most of our knowledge on glucosinolate metabolism came from studies in Arabidopsis. Arabidopsis accumulates over 30 different glucosinolates, of which the majority are aliphatic glucosinolates derived from chain elongated methionine (range from homomethionine to hexahomomethionine). The profile of these glucosinolates varies a lot among Arabidopsis ecotypes, a result of allelic variation of the genes involved in glucosinolate biosynthesis. The conversion of aldoxime to thiohydroximate in glucosinolate biosynthesis involves the incorporation of reduced sulfur. Cysteine was previously suggested to be the sulfur-donor. Recent evidence indicates, however, glutathione is more likely to be the sulfur-donating molecule [PMID 19483696].
